Arginine and proline metabolism - Actinoplanes missouriensis
KEGG pathway ams00330
Organism: Actinoplanes missouriensis (Prokaryotes > Bacteria > Actinomycetota > Actinoplanes)
The steps and any description are KEGG's general ones. This genome's genes are matched to them by orthology.
Class: Metabolism > Amino acid metabolism

## Proline metabolism (module M00972, complete in this genome)
1. L-Ornithine <=> L-Glutamate 5-semialdehyde. L-Ornithine + 2-Oxoglutarate <=> L-Glutamate 5-semialdehyde + L-Glutamate (R00667, EC 2.6.1.13). Catalysed by ornithine--oxo-acid transaminase: AMIS_72620.
2. L-Glutamate 5-semialdehyde <=> (S)-1-Pyrroline-5-carboxylate. L-Glutamate 5-semialdehyde <=> (S)-1-Pyrroline-5-carboxylate + H2O (R03314). Non-enzymatic.
3. (S)-1-Pyrroline-5-carboxylate <=> L-Proline. L-Proline + NAD+ <=> (S)-1-Pyrroline-5-carboxylate + NADH + H+ (R01248, EC 1.5.1.2). Catalysed by pyrroline-5-carboxylate reductase: AMIS_14590. Alternatively: L-Proline + NADP+ <=> (S)-1-Pyrroline-5-carboxylate + NADPH + H+ (R01251, EC 1.5.1.2). Catalysed by pyrroline-5-carboxylate reductase: AMIS_14590.
4. L-Proline => (S)-1-Pyrroline-5-carboxylate. L-Proline + Quinone <=> (S)-1-Pyrroline-5-carboxylate + Hydroquinone (R01253, EC 1.5.5.2). Catalysed by proline dehydrogenase: AMIS_75930; RHH-type transcriptional regulator, proline utilization regulon repressor / proline dehydrogenase / delta 1-pyrroline-5-carboxylate dehydrogenase: AMIS_56070.

## Proline biosynthesis, glutamate => proline (module M00015, complete in this genome)
1. L-Glutamate => L-Glutamyl 5-phosphate. ATP + L-Glutamate <=> ADP + L-Glutamyl 5-phosphate (R00239, EC 2.7.2.11). Catalysed by glutamate 5-kinase: AMIS_5480.
2. L-Glutamyl 5-phosphate => L-Glutamate 5-semialdehyde. L-Glutamate 5-semialdehyde + Orthophosphate + NADP+ <=> L-Glutamyl 5-phosphate + NADPH + H+ (R03313, EC 1.2.1.41). Catalysed by glutamate-5-semialdehyde dehydrogenase: AMIS_5470.
3. L-Glutamate 5-semialdehyde <=> (S)-1-Pyrroline-5-carboxylate. L-Glutamate 5-semialdehyde <=> (S)-1-Pyrroline-5-carboxylate + H2O (R03314). Non-enzymatic.
4. (S)-1-Pyrroline-5-carboxylate <=> L-Proline. Reaction R01251 (AMIS_14590), as in step 3 of module M00972.

## GABA biosynthesis, eukaryotes, putrescine => GABA (module M00135, complete in this genome)
1. Putrescine => N-Acetylputrescine. Reaction R01156. No gene is listed for this step.
2. N-Acetylputrescine => N4-Acetylaminobutanal. N-Acetylputrescine + H2O + Oxygen <=> N4-Acetylaminobutanal + Ammonia + Hydrogen peroxide (R04025, EC 1.4.3.4). Catalysed by monoamine oxidase: AMIS_26990.
3. N4-Acetylaminobutanal => 4-Acetamidobutanoate. N4-Acetylaminobutanal + NAD+ + H2O <=> 4-Acetamidobutanoate + NADH + H+ (R05050, EC 1.2.1.3). Catalysed by aldehyde dehydrogenase (NAD+): AMIS_21720, AMIS_73930, AMIS_74700.
4. 4-Acetamidobutanoate => 4-Aminobutanoate. Reaction R01987. No gene is listed for this step.

## Polyamine biosynthesis, arginine => agmatine => putrescine => spermidine (module M00133, partly present)
1. L-Arginine => Agmatine. L-Arginine <=> Agmatine + CO2 (R00566, EC 4.1.1.19). Catalysed by arginine decarboxylase: AMIS_33360; arginine decarboxylase: AMIS_58050.
2. Agmatine => Putrescine. Agmatine + H2O <=> Putrescine + Urea (R01157, EC 3.5.3.11). Catalysed by agmatinase: AMIS_61220.
3. New starting compound: S-Adenosyl-L-methionine => S-Adenosylmethioninamine. S-Adenosyl-L-methionine + H+ <=> S-Adenosylmethioninamine + CO2 (R00178, EC 4.1.1.50). Catalysed by S-adenosylmethionine decarboxylase: AMIS_9620.
4. S-Adenosylmethioninamine + Putrescine => Spermidine. Reaction R01920. No gene is listed for this step.

## Polyamine biosynthesis, arginine => ornithine => putrescine (module M00134, partly present)
1. L-Arginine => L-Ornithine. L-Arginine + H2O <=> L-Ornithine + Urea (R00551, EC 3.5.3.1). Catalysed by arginase: AMIS_40410, AMIS_71620. Alternatively: L-Arginine + 2 H2O <=> L-Ornithine + CO2 + 2 Ammonia (R13308, EC 3.5.3.27). Catalysed by arginine dihydrolase: AMIS_72610, AMIS_80560.
2. L-Ornithine => Putrescine. Reaction R00670. No gene is listed for this step.

## Further reactions
* L-Glutamate 5-semialdehyde => L-Glutamate. L-Glutamate 5-semialdehyde + NADP+ + H2O <=> L-Glutamate + NADPH + H+ (R13148, EC 1.2.1.88). Catalysed by RHH-type transcriptional regulator, proline utilization regulon repressor / proline dehydrogenase / delta 1-pyrroline-5-carboxylate dehydrogenase: AMIS_56070.
* N(omega)-Hydroxyarginine => Nitric oxide. 2 N(omega)-Hydroxyarginine + Reduced flavodoxin + 2 Oxygen <=> 2 L-Citrulline + 2 Nitric oxide + Oxidized flavodoxin + 2 H2O (R11713, EC 1.14.14.47). Catalysed by nitric-oxide synthase, bacterial: AMIS_72150.
* 4-Guanidinobutanamide => 4-Guanidinobutanoate. 4-Guanidinobutanamide + H2O <=> 4-Guanidinobutanoate + Ammonia (R03180, EC 3.5.1.4). Catalysed by amidase: AMIS_56550, AMIS_8000.
* L-Arginine => N(omega)-Hydroxyarginine. 2 L-Arginine + 2 Reduced flavodoxin + 2 Oxygen <=> 2 N(omega)-Hydroxyarginine + 2 Oxidized flavodoxin + 2 H2O (R11712, EC 1.14.14.47). Catalysed by nitric-oxide synthase, bacterial: AMIS_72150.
* Putrescine => 4-Aminobutyraldehyde. Putrescine + Oxygen + H2O <=> 4-Aminobutyraldehyde + Ammonia + Hydrogen peroxide (R01151, EC 1.4.3.10). Catalysed by putrescine oxidase: AMIS_35620.
* 4-Aminobutyraldehyde => 4-Aminobutanoate. 4-Aminobutyraldehyde + NADP+ + H2O <=> 4-Aminobutanoate + NADPH + H+ (R01986, EC 1.2.1.3). Catalysed by aldehyde dehydrogenase (NAD+): AMIS_21720, AMIS_73930, AMIS_74700.
* 4-Aminobutyraldehyde => 4-Aminobutanoate. 4-Aminobutyraldehyde + NAD+ + H2O <=> 4-Aminobutanoate + NADH + H+ (R02549, EC 1.2.1.3). Catalysed by aldehyde dehydrogenase (NAD+): AMIS_21720, AMIS_73930, AMIS_74700.
* Putrescine => N-Acetylputrescine. Acetyl-CoA + Putrescine <=> CoA + N-Acetylputrescine (R01154, EC 2.3.1.57). Catalysed by diamine N-acetyltransferase: AMIS_49730.
* L-Glutamate 5-semialdehyde => L-Glutamate. L-Glutamate 5-semialdehyde + NAD+ + H2O <=> L-Glutamate + NADH + H+ (R00245, EC 1.2.1.88). Catalysed by RHH-type transcriptional regulator, proline utilization regulon repressor / proline dehydrogenase / delta 1-pyrroline-5-carboxylate dehydrogenase: AMIS_56070.
* (S)-1-Pyrroline-5-carboxylate => L-Glutamate. (S)-1-Pyrroline-5-carboxylate + NAD+ + 2 H2O <=> L-Glutamate + NADH + H+ (R00707, EC 1.2.1.88). Catalysed by RHH-type transcriptional regulator, proline utilization regulon repressor / proline dehydrogenase / delta 1-pyrroline-5-carboxylate dehydrogenase: AMIS_56070.
* L-1-Pyrroline-3-hydroxy-5-carboxylate => Hydroxyproline. Hydroxyproline + NAD+ <=> L-1-Pyrroline-3-hydroxy-5-carboxylate + NADH + H+ (R03291, EC 1.5.1.2). Catalysed by pyrroline-5-carboxylate reductase: AMIS_14590.
* L-1-Pyrroline-3-hydroxy-5-carboxylate => Hydroxyproline. Hydroxyproline + NADP+ <=> L-1-Pyrroline-3-hydroxy-5-carboxylate + NADPH + H+ (R03293, EC 1.5.1.2). Catalysed by pyrroline-5-carboxylate reductase: AMIS_14590.
* L-4-Hydroxyglutamate semialdehyde => L-erythro-4-Hydroxyglutamate. L-erythro-4-Hydroxyglutamate + NADH + H+ <=> L-4-Hydroxyglutamate semialdehyde + NAD+ + H2O (R05051, EC 1.2.1.88). Catalysed by RHH-type transcriptional regulator, proline utilization regulon repressor / proline dehydrogenase / delta 1-pyrroline-5-carboxylate dehydrogenase: AMIS_56070.
* L-erythro-4-Hydroxyglutamate => (4R)-4-Hydroxy-2-oxoglutarate. L-erythro-4-Hydroxyglutamate + 2-Oxoglutarate <=> (4R)-4-Hydroxy-2-oxoglutarate + L-Glutamate (R05052, EC 2.6.1.1). Catalysed by aspartate aminotransferase: AMIS_38820.
* L-1-Pyrroline-3-hydroxy-5-carboxylate => L-erythro-4-Hydroxyglutamate. L-1-Pyrroline-3-hydroxy-5-carboxylate + NAD+ + 2 H2O <=> L-erythro-4-Hydroxyglutamate + NADH + H+ (R04444, EC 1.2.1.88). Catalysed by RHH-type transcriptional regulator, proline utilization regulon repressor / proline dehydrogenase / delta 1-pyrroline-5-carboxylate dehydrogenase: AMIS_56070.
* L-1-Pyrroline-3-hydroxy-5-carboxylate => L-erythro-4-Hydroxyglutamate. L-1-Pyrroline-3-hydroxy-5-carboxylate + NADP+ + 2 H2O <=> L-erythro-4-Hydroxyglutamate + NADPH + H+ (R04445, EC 1.2.1.88). Catalysed by RHH-type transcriptional regulator, proline utilization regulon repressor / proline dehydrogenase / delta 1-pyrroline-5-carboxylate dehydrogenase: AMIS_56070.
* L-Proline <=> D-Proline (R01255, EC 5.1.1.4). Catalysed by proline racemase: AMIS_44010.
* D-Proline => 1-Pyrroline-2-carboxylate. D-Proline + Oxygen <=> 1-Pyrroline-2-carboxylate + Hydrogen peroxide (R02894, EC 1.4.3.3). Catalysed by D-amino-acid oxidase: AMIS_14610, AMIS_39880.

## Modules complete in this genome
* GABA biosynthesis, eukaryotes, putrescine => GABA (M00135)
* Proline biosynthesis, glutamate => proline (M00015)
* Proline degradation, proline => glutamate (M00970)
* Proline metabolism (M00972)
